Base excision repair - Cryptobacterium curtum
KEGG pathway ccu03410
Organism: Cryptobacterium curtum (Prokaryotes > Bacteria > Actinomycetota > Cryptobacterium)
The steps and any description are KEGG's general ones. This genome's genes are matched to them by orthology.
Class: Genetic Information Processing > Replication and repair

[Genes]
- Ccur_08500: endonuclease III [K10773; EC 3.2.2.-, 4.2.99.18]
- Ccur_08580: A/G-specific DNA glycosylase [K03575; EC 3.2.2.31]
- Ccur_10470: 3-methyladenine DNA glycosylase/8-oxoguanine DNA glycosylase [K01247; EC 3.2.2.21]
- Ccur_01520: uracil-DNA glycosylase, family 4 [K21929; EC 3.2.2.27]
- Ccur_11640: exodeoxyribonuclease III [K01142; EC 3.1.11.2]
- Ccur_01100: apurinic endonuclease APN1 [K01151; EC 3.1.21.2]
- Ccur_08230: DNA polymerase I [K02335; EC 2.7.7.7]
- Ccur_04000: single-stranded-DNA-specific exonuclease RecJ [K07462; EC 3.1.-.-]
- Ccur_04740: DNA ligase, NAD-dependent [K01972; EC 6.5.1.2]
